AMP biosynthesis via de novo pathway in Alkaliphilus serpentinus

Class: Purine metabolism. Proteins placed by automatic annotation (unreviewed entries).

Sub-pathway: AMP from IMP
Step 2 of 2: adenylosuccinate lyase (EC 4.3.2.2). Genes: F8153_13350 (A0A833HLY9)
  N(6)-(1,2-dicarboxyethyl)-AMP = fumarate + AMP [RHEA:16853]
  (2S)-2-[5-amino-1-(5-phospho-beta-D-ribosyl)imidazole-4-carboxamido]succinate = 5-amino-1-(5-phospho-beta-D-ribosyl)imidazole-4-carboxamide + fumarate [RHEA:23920]
